UDP-alpha-D-glucuronate biosynthesis in Methanoregula formicica SMSP

Class: Nucleotide-sugar biosynthesis. Proteins placed by automatic annotation (unreviewed entries).

Sub-pathway: UDP-alpha-D-glucuronate from UDP-alpha-D-glucose
Step 1 of 1: UDP-glucose 6-dehydrogenase (EC 1.1.1.22). Genes: Metfor_0430 (L0HDU5)
  UDP-alpha-D-glucose + 2 NAD(+) + H2O = UDP-alpha-D-glucuronate + 2 NADH + 3 H(+) [RHEA:23596]
